One subsystem of EMBL GEMs Trichococcus pasteurii DSM 2381, a genome-scale metabolic model of Trichococcus pasteurii DSM 2381: 10 reactions and 11 genes.
The model file names no subsystems; reactions are grouped by the subsystem or pathway that their identifiers have in BiGG, VMH, KEGG or MetaCyc, so a group may be only a fragment of its pathway.

- ATP + Alpha-D-Ribose 5-phosphate <-> AMP + H+ + 5-Phospho-alpha-D-ribose 1-diphosphate in the cytosol. Phosphoribosylpyrophosphate synthetase (EC 2.7.6.1), encoded by WP_086942192.1.
- ATP + 5-Phospho-alpha-D-ribose 1-diphosphate -> Diphosphate + 1-(5-Phosphoribosyl)-ATP in the cytosol. ATP phosphoribosyltransferase (EC 2.4.2.17), encoded by WP_086943965.1.
- H2O + 1-(5-Phosphoribosyl)-ATP -> H+ + Diphosphate + 1-(5-Phosphoribosyl)-AMP in the cytosol. Phosphoribosyl-ATP pyrophosphatase (EC 3.6.1.31), encoded by WP_086943972.1.
- H2O + 1-(5-Phosphoribosyl)-AMP -> 1-(5-Phosphoribosyl)-5-[(5-phosphoribosylamino)methylideneamino]imidazole-4-carboxamide in the cytosol. Phosphoribosyl-AMP cyclohydrolase (EC 3.5.4.19), encoded by WP_086943972.1.
- 1-(5-Phosphoribosyl)-5-[(5-phosphoribosylamino)methylideneamino]imidazole-4-carboxamide <-> 5-[(5-phospho-1-deoxyribulos-1-ylamino)methylideneamino]-1-(5-phosphoribosyl)imidazole-4-carboxamide in the cytosol. 1-(5-phosphoribosyl)-5-[(5-phosphoribosylamino)methylideneamino)imidazole-4-carboxamide isomerase (EC 5.3.1.16), encoded by WP_086943970.1.
- L-Glutamine + 5-[(5-phospho-1-deoxyribulos-1-ylamino)methylideneamino]-1-(5-phosphoribosyl)imidazole-4-carboxamide -> 5-Amino-1-(5-Phospho-D-ribosyl)imidazole-4-carboxamide + D-erythro-1-(Imidazol-4-yl)glycerol 3-phosphate + L-Glutamate + H+ in the cytosol. Imidazole-glycerol-3-phosphate synthase (EC 4.1.3.-), encoded by WP_086943969.1 and WP_086943971.1.
- D-erythro-1-(Imidazol-4-yl)glycerol 3-phosphate -> H2O + 3-(Imidazol-4-yl)-2-oxopropyl phosphate in the cytosol. Imidazoleglycerol-phosphate dehydratase (EC 4.2.1.19), encoded by WP_086943968.1.
- L-Glutamate + 3-(Imidazol-4-yl)-2-oxopropyl phosphate -> 2-Oxoglutarate + L-Histidinol phosphate in the cytosol. Histidinol-phosphate transaminase (EC 2.6.1.9), encoded by WP_086943967.1.
- H2O + L-Histidinol phosphate -> L-Histidinol + Phosphate in the cytosol. Histidinol-phosphatase (EC 3.1.3.15), encoded by WP_086943963.1 or WP_093365135.1.
- H2O + L-Histidinol + 2 NAD+ -> 3 H+ + L-Histidine + 2 NADH in the cytosol. Histidinol dehydrogenase (EC 1.1.1.23), encoded by WP_086943966.1.

Subsystem: Histidine metabolism